One subsystem of Path2Models BMID000000141783, a genome-scale metabolic model of Vibrio sp. (strain Ex25): 2 reactions and 3 genes.
The model assigns no subsystems; reactions are grouped by the KEGG pathway of their KEGG reaction, so a group may be only a fragment of its pathway. Arrows are two-way because the pipeline did not curate directions.

1. FMNH2:NAD+ oxidoreductase, EC 1.5.1.-, 1.5.1.29, 1.5.1.39, 1.5.1.41, 1.5.1.42
   2 H(+) + NADH(2-) + flavin mononucleotide <-> FMNH2 + NAD(+)  (intracellular)
   Genes: fre [VEA_002102]
   KEGG R05705

2. FMNH2:NADP+ oxidoreductase, EC 1.5.1.-, 1.5.1.29, 1.5.1.38, 1.5.1.39
   2 H(+) + flavin mononucleotide + NADPH <-> FMNH2 + NADP(+)  (intracellular)
   Genes: fre [VEA_002102] or MetaCyc_GJJG_4196_MONOMER or MetaCyc_GJJG_514_MONOMER
   KEGG R05706

Genes: fre, MetaCyc_GJJG_4196_MONOMER, MetaCyc_GJJG_514_MONOMER

Subsystem: Butirosin and neomycin biosynthesis